RNA processing > RNA modification > tRNA methylation > TRM7-TRM732/TRM734 tRNA cytidine/guanosine-methyltransferase complex > component TRM7
Ananas comosus, MapMan bin assignment (PLAZA 5.0)

Identifier: 16.5.7.2.1
Parent bin: RNA processing > RNA modification > tRNA methylation > TRM7-TRM732/TRM734 tRNA cytidine/guanosine-methyltransferase complex

Genes assigned to this bin (1):
- Aco016876
